A KEGG organism pathway
Organism: Burkholderia multivorans ATCC 17616 (Tohoku) (Prokaryotes > Bacteria > Betaproteobacteria > Burkholderia)
Derived from the reference map by orthology, which does not show that the pathway is active here.

## Reaction sequence 1 (genes listed for only part of it)
1) Phenylacetic acid => Phenylacetyl-CoA. ATP + Phenylacetic acid + CoA <=> AMP + Diphosphate + Phenylacetyl-CoA (R02539, EC 6.2.1.30). Catalysed by phenylacetate-CoA ligase: paaK (BMULJ_00378), paaK (BMULJ_04379).
2) Phenylacetyl-CoA => 2-(1,2-Epoxy-1,2-dihydrophenyl)acetyl-CoA. Phenylacetyl-CoA + Oxygen + NADPH + H+ <=> 2-(1,2-Epoxy-1,2-dihydrophenyl)acetyl-CoA + H2O + NADP+ (R09838, EC 1.14.13.149). Catalysed by ring-1,2-phenylacetyl-CoA epoxidase subunit PaaA: paaA (BMULJ_03031); ring-1,2-phenylacetyl-CoA epoxidase subunit PaaB: paaB (BMULJ_03032); ring-1,2-phenylacetyl-CoA epoxidase subunit PaaC: paaC (BMULJ_03033); ring-1,2-phenylacetyl-CoA epoxidase subunit PaaD: paaD (BMULJ_03034); ring-1,2-phenylacetyl-CoA epoxidase subunit PaaE: paaE (BMULJ_03035).
3) 2-(1,2-Epoxy-1,2-dihydrophenyl)acetyl-CoA <=> 2-Oxepin-2(3H)-ylideneacetyl-CoA (R09837, EC 5.3.3.18). Catalysed by 2-(1,2-epoxy-1,2-dihydrophenyl)acetyl-CoA isomerase: paaG (BMULJ_00380).
4) 2-Oxepin-2(3H)-ylideneacetyl-CoA => 3-Oxo-5,6-dehydrosuberyl-CoA semialdehyde. Reaction R09836. No gene is listed for this step.
5) 3-Oxo-5,6-dehydrosuberyl-CoA semialdehyde => 3-Oxo-5,6-dehydrosuberyl-CoA. Reaction R09820. No gene is listed for this step.
6) 3-Oxo-5,6-dehydrosuberyl-CoA => 5-Carboxy-2-pentenoyl-CoA. 3-Oxo-5,6-dehydrosuberyl-CoA + CoA <=> 5-Carboxy-2-pentenoyl-CoA + Acetyl-CoA (R09839, EC 2.3.1.223). Catalysed by 2-(1,2-epoxy-1,2-dihydrophenyl)acetyl-CoA isomerase: paaG.
7) 5-Carboxy-2-pentenoyl-CoA => (3S)-3-Hydroxyadipyl-CoA. 5-Carboxy-2-pentenoyl-CoA + H2O <=> (3S)-3-Hydroxyadipyl-CoA (R06942, EC 4.2.1.17). Catalysed by enoyl-CoA hydratase: paaG (BMULJ_00383).
8) (3S)-3-Hydroxyadipyl-CoA => 3-Oxoadipyl-CoA. (3S)-3-Hydroxyadipyl-CoA + NAD+ <=> 3-Oxoadipyl-CoA + NADH + H+ (R06941, EC 1.1.1.157). Catalysed by 3-hydroxybutyryl-CoA dehydrogenase: paaH (BMULJ_06132), paaH (BMULJ_03450), paaH (BMULJ_04380).
9) 3-Oxoadipyl-CoA => Succinyl-CoA. Reaction R00829. No gene is listed for this step.

## Further reactions
- trans-Cinnamate => cis-3-(3-Carboxyethenyl)-3,5-cyclohexadiene-1,2-diol. trans-Cinnamate + Oxygen + NADH + H+ <=> cis-3-(3-Carboxyethenyl)-3,5-cyclohexadiene-1,2-diol + NAD+ (R06783, EC 1.14.12.19). Catalysed by 3-phenylpropionate/trans-cinnamate dioxygenase ferredoxin reductase component: hcaD (BMULJ_02643), hcaD (BMULJ_04508); 3-phenylpropionate/trans-cinnamate dioxygenase ferredoxin component: hcaC (BMULJ_02644), hcaC (BMULJ_04520).
- trans-3-Hydroxycinnamate => trans-2,3-Dihydroxycinnamate. trans-3-Hydroxycinnamate + Oxygen + NADH + H+ <=> trans-2,3-Dihydroxycinnamate + H2O + NAD+ (R06787, EC 1.14.13.127). Catalysed by 3-(3-hydroxy-phenyl)propionate hydroxylase: BMULJ_05717, mhpA (BMULJ_00672).
- 3-(3-Hydroxyphenyl)propanoic acid => 3-(2,3-Dihydroxyphenyl)propanoate. 3-(3-Hydroxyphenyl)propanoic acid + Oxygen + NADH + H+ <=> 3-(2,3-Dihydroxyphenyl)propanoate + H2O + NAD+ (R06786, EC 1.14.13.127). Catalysed by 3-(3-hydroxy-phenyl)propionate hydroxylase: BMULJ_05717, mhpA.
- Phenylpropanoate => cis-3-(Carboxy-ethyl)-3,5-cyclo-hexadiene-1,2-diol. Phenylpropanoate + Oxygen + NADH + H+ <=> cis-3-(Carboxy-ethyl)-3,5-cyclo-hexadiene-1,2-diol + NAD+ (R06782, EC 1.14.12.19). Catalysed by 3-phenylpropionate/trans-cinnamate dioxygenase ferredoxin reductase component: hcaD; 3-phenylpropionate/trans-cinnamate dioxygenase ferredoxin component: hcaC.
- Phenylacetyl-CoA => Phenylacetic acid. Phenylacetyl-CoA + H2O <=> Phenylacetic acid + CoA (R09840, EC 3.1.2.-). Catalysed by acyl-CoA thioesterase: paaI (BMULJ_00379).
- Phenyllactate <=> Phenylpyruvate. Phenyllactate + NAD+ <=> Phenylpyruvate + NADH + H+ (R01370, EC 1.1.1.237). Catalysed by hydroxycarboxylate dehydrogenase B: ybiC (BMULJ_04813).
- Phenylpyruvate <=> L-Phenylalanine. L-Phenylalanine + 2-Oxoglutarate <=> Phenylpyruvate + L-Glutamate (R00694, EC 2.6.1.57, 2.6.1.9). Catalysed by histidinol-phosphate aminotransferase: hisC (BMULJ_02750), hisC (BMULJ_02925); aromatic-amino-acid transaminase: aspC (BMULJ_02192), tyrB (BMULJ_04238).
- D-Phenylalanine => Phenylpyruvate. D-Phenylalanine + H2O + Quinone <=> Phenylpyruvate + Ammonia + Hydroquinone (R01374, EC 1.4.5.1). Catalysed by D-amino-acid dehydrogenase: dadA (BMULJ_00999), dadA (BMULJ_02945).
- Phenylpyruvate => 2-Hydroxyphenylacetate. Phenylpyruvate + Oxygen <=> 2-Hydroxyphenylacetate + CO2 (R01372, EC 1.13.11.27). Catalysed by 4-hydroxyphenylpyruvate dioxygenase: hppD (BMULJ_03040), hppD (BMULJ_04280).
- Phenylacetaldehyde <=> Phenylacetic acid. Phenylacetaldehyde + NAD+ + H2O <=> Phenylacetic acid + NADH + H+ (R02536, EC 1.2.1.39). Catalysed by phenylacetaldehyde dehydrogenase: BMULJ_04931.
- D-Phenylalanine <=> Phenylpyruvate. D-Phenylalanine + 2-Oxoglutarate <=> Phenylpyruvate + D-Glutamate (R01582, EC 2.6.1.21). Catalysed by D-alanine transaminase: dat (BMULJ_02843).
- 2-Phenylacetamide => Phenylacetic acid. 2-Phenylacetamide + H2O <=> Phenylacetic acid + Ammonia (R02540, EC 3.5.1.4). Catalysed by amidase: amiE (BMULJ_03081), amiE (BMULJ_03430), amiE (BMULJ_04501).
- L-Phenylalanine => N-Acetyl-L-phenylalanine. Acetyl-CoA + L-Phenylalanine <=> CoA + N-Acetyl-L-phenylalanine (R00693, EC 2.3.1.53). Catalysed by L-phenylalanine/L-methionine N-acetyltransferase: yhhY (BMULJ_05253).
- L-Phenylalanine => 2-Phenylacetamide. L-Phenylalanine + Oxygen <=> 2-Phenylacetamide + CO2 (R00698, EC 1.11.1.21). Catalysed by catalase-peroxidase: katG (BMULJ_00578).
- L-Phenylalanine => L-Tyrosine. Tetrahydrobiopterin + L-Phenylalanine + Oxygen <=> Dihydrobiopterin + L-Tyrosine + H2O (R01795, EC 1.14.16.1). Catalysed by phenylalanine-4-hydroxylase: pah (BMULJ_03187).
- Phenyllactate <=> Phenylpyruvate. Phenyllactate + NADP+ <=> Phenylpyruvate + NADPH + H+ (R01371, EC 1.1.1.237). Catalysed by hydroxycarboxylate dehydrogenase B: ybiC.

This pathway is Phenylalanine metabolism - Burkholderia multivorans ATCC 17616 (Tohoku).
KEGG pathway bmj00360
Class: Metabolism > Amino acid metabolism
